5-phospho-alpha-D-ribose 1-diphosphate biosynthesis in Aliirhizobium wenxiniae

Class: Metabolic intermediate biosynthesis. Proteins placed by automatic annotation (unreviewed entries).

Sub-pathway: 5-phospho-alpha-D-ribose 1-diphosphate from D-ribose 5-phosphate (route I)
Step 1 of 1: ribose-phosphate diphosphokinase (EC 2.7.6.1). Genes: prs (HNQ72_000799, A0A7W9Y3A0)
  D-ribose 5-phosphate + ATP = 5-phospho-alpha-D-ribose 1-diphosphate + AMP + H(+) [RHEA:15609]

Sub-pathway: 5-phospho-alpha-D-ribose 1-diphosphate from D-ribose 5-phosphate (route II)
Step 3 of 3: ribose 1,5-bisphosphate phosphokinase (EC 2.7.4.23). Genes: phnN (HNQ72_003000, A0A7X0D097)
  alpha-D-ribose 1,5-bisphosphate + ATP = 5-phospho-alpha-D-ribose 1-diphosphate + ADP [RHEA:20109]

Not placed at a step:
Member: phosphopentomutase (EC 5.4.2.7). Genes: deoB (HNQ72_002935, A0A7W9Y774)
  alpha-D-ribose 1-phosphate = D-ribose 5-phosphate [RHEA:18793]
  2-deoxy-alpha-D-ribose 1-phosphate = 2-deoxy-D-ribose 5-phosphate [RHEA:27658]
